A KEGG organism pathway
Organism: Aphelocoma coerulescens (scrub jay) (Eukaryotes > Animals > Birds > Passeriformes)
The steps and any description are KEGG's general ones. This genome's genes are matched to them by orthology.
Only part of this genome's gene assignments is listed here.

Interactions and regulation (reference wiring, genes placed by orthology)
* TGFB2/TGFB3 activates TGFBR1/TGFBR2/138113159 [TGFBR2].
* TGFBR1/TGFBR2/138113159 [TGFBR2] activates SMAD3.
* ADP activates STK11.
* STK11 activates PRKAA1 group (PRKAA1, PRKAA2, PRKAB2, PRKAB1, PRKAG1, PRKAG2, PRKAG3, 138102789 [PRKAA]) and FOXO1 group (FOXO1, FOXO3, FOXO4, FOXO6) by phosphorylation.
* PRKAA1 group activates FOXO1 group by phosphorylation.
* AMP activates STK11.
* MAPK10/MAPK8/MAPK9 activates FOXO1 group by phosphorylation.
* STK4 activates FOXO1 group by phosphorylation.
* NLK inhibits FOXO1 group by phosphorylation.
* IGF1 activates IGF1R.
* IGF1R activates IRS1/IRS2/IRS4.
* IRS1/IRS2/IRS4 activates PIK3CA group (PIK3CA, PIK3CB, PIK3CD, PIK3R2, PIK3R1, PIK3R3).
* PIK3CA group activates Phosphatidylinositol-3,4,5-trisphosphate.
* Phosphatidylinositol-3,4,5-trisphosphate activates PDPK1.
* PDPK1 activates CHUK/IKBKB, AKT3/AKT1 and SGK1/SGK2/SGK3 by phosphorylation.
* SGK1/SGK2/SGK3 inhibits FOXO1 group by phosphorylation.
* AKT3/AKT1 activates CHUK/IKBKB by phosphorylation.
* AKT3/AKT1 inhibits FOXO1 group by phosphorylation.
* CHUK/IKBKB inhibits FOXO1 group by phosphorylation.
* CHUK/IKBKB inhibits PTEN.
* PTEN inhibits Phosphatidylinositol-3,4,5-trisphosphate by dephosphorylation.
* INS activates INSR.
* INSR activates IRS1/IRS2/IRS4.
* SETD7 inhibits FOXO1 group by methylation.
* L-Glutamate activates GRM1.
* GRM1 binds HOMER3/HOMER1/HOMER2 and AGAP2.
* HOMER3/HOMER1/HOMER2 indirectly activates PIK3CA group.
* AGAP2 indirectly activates PIK3CA group.
* IL6 indirectly activates STAT3.
* STAT3 activates FOXO1 group.
* IL10 indirectly activates STAT3.
* CSNK1E activates FOXO1 group by phosphorylation.
* MAPK13 group (MAPK13, MAPK14, MAPK12, MAPK11) activates FOXO1 group by phosphorylation.
* CDK2 inhibits FOXO1 group by phosphorylation.
* 138101534 [PRMT1] activates FOXO1 group by methylation.
* USP7 inhibits FOXO1 group.
* FOXO1 group induces expression of CCNB2/CCNB3, CCND1/CCND2, CCNG2, CDKN2B, CDKN1A, CDKN1B, RBL2, PLK1 group (PLK1, PLK2, PLK3, PLK4), GADD45B/GADD45G/GADD45A, FASLG, BCL2L11, TNFSF10, BCL6, BNIP3, ATG12, GABARAPL1 group (GABARAPL1, GABARAPL2, 138101557 [GABARAP], 138101559 [GABARAP]), CAT, SOD2, ATM, PCK1, G6PC3/G6PC1/G6PC2, IL7R, KLF2, S1PR1/S1PR4, RAG1/RAG2 and FBXO32/FBXO25.
* EGF activates EGFR.
* EGFR activates GRB2.
* GRB2 activates SOS1/SOS2.
* SOS1/SOS2 activates HRAS/KRAS/NRAS.
* HRAS/KRAS/NRAS activates BRAF/RAF1.
* BRAF/RAF1 activates MAP2K1/MAP2K2 by phosphorylation.
* MAP2K1/MAP2K2 activates MAPK1 by phosphorylation.
* MAPK1 inhibits FOXO1 group by phosphorylation.

Genes
* PIK3CA (138114815): phosphatidylinositol-4,5-bisphosphate 3-kinase catalytic subunit alpha/beta/delta [K00922; EC 2.7.1.153]
* PIK3CB (138114947): phosphatidylinositol-4,5-bisphosphate 3-kinase catalytic subunit alpha/beta/delta [K00922; EC 2.7.1.153]
* PIK3CD (138121449): phosphatidylinositol-4,5-bisphosphate 3-kinase catalytic subunit alpha/beta/delta [K00922; EC 2.7.1.153]
* G6PC3 (138099239): glucose-6-phosphatase [K01084; EC 3.1.3.9]
* G6PC1 (138099504): glucose-6-phosphatase [K01084; EC 3.1.3.9]
* G6PC2 (138113006): glucose-6-phosphatase [K01084; EC 3.1.3.9]
* PTEN (138112169): phosphatidylinositol-3,4,5-trisphosphate 3-phosphatase and dual-specificity protein phosphatase PTEN [K01110; EC 3.1.3.16, 3.1.3.48, 3.1.3.67]
* PCK1 (138121127): phosphoenolpyruvate carboxykinase (GTP) [K01596; EC 4.1.1.32]
* CDK2 (138100954): cyclin-dependent kinase 2 [K02206; EC 2.7.11.22]
* PIK3R2 (138099827): phosphoinositide-3-kinase regulatory subunit alpha/beta/delta [K02649]
* PIK3R1 (138102987): phosphoinositide-3-kinase regulatory subunit alpha/beta/delta [K02649]
* PIK3R3 (138114155): phosphoinositide-3-kinase regulatory subunit alpha/beta/delta [K02649]
* HRAS (138111391): GTPase HRas [K02833]
* SOS1 (138107666): son of sevenless [K03099]
* SOS2 (138112021): son of sevenless [K03099]
* CAT (138111134): catalase [K03781; EC 1.11.1.6]
* SKP2 (138103812): F-box and leucine-rich repeat protein 1 (S-phase kinase-associated protein 2) [K03875]
* S1PR1 (138114052): sphingosine 1-phosphate receptor 1 [K04288]
* S1PR4 (138099678): sphingosine 1-phosphate receptor 4 [K04293]
* EGF (138109628): epidermal growth factor [K04357]
* EGFR (138106691): epidermal growth factor receptor [K04361; EC 2.7.10.1]
* GRB2 (138119955): growth factor receptor-bound protein 2 [K04364]
* BRAF (138104210): B-Raf proto-oncogene serine/threonine-protein kinase [K04365; EC 2.7.11.1]
* RAF1 (138117512): RAF proto-oncogene serine/threonine-protein kinase [K04366; EC 2.7.11.1]
* MAP2K1 (138116234): mitogen-activated protein kinase kinase 1 [K04368; EC 2.7.12.2]
* MAP2K2 (138099676): mitogen-activated protein kinase kinase 2 [K04369; EC 2.7.12.2]
* MAPK1 (138119433): mitogen-activated protein kinase 1/3 [K04371; EC 2.7.11.24]
* TGFBR2 (138106563): TGF-beta receptor type-2 [K04388; EC 2.7.11.30]
* 138113159: TGF-beta receptor type-2 [K04388; EC 2.7.11.30]
* FASLG (138113950): tumor necrosis factor ligand superfamily member 6 [K04389]
* GADD45B (138099767): growth arrest and DNA-damage-inducible protein [K04402]
* GADD45G (138103718): growth arrest and DNA-damage-inducible protein [K04402]
* GADD45A (138114339): growth arrest and DNA-damage-inducible protein [K04402]
* STK4 (138120995): serine/threonine kinase 4 [K04411]
* MAPK10 (138109476): mitogen-activated protein kinase 8/9/10 (c-Jun N-terminal kinase) [K04440; EC 2.7.11.24]
* MAPK8 (138112444): mitogen-activated protein kinase 8/9/10 (c-Jun N-terminal kinase) [K04440; EC 2.7.11.24]
* MAPK9 (138117881): mitogen-activated protein kinase 8/9/10 (c-Jun N-terminal kinase) [K04440; EC 2.7.11.24]
* MAPK13 (138098783): p38 MAP kinase [K04441; EC 2.7.11.24]
* MAPK14 (138098785): p38 MAP kinase [K04441; EC 2.7.11.24]
* MAPK12 (138099010): p38 MAP kinase [K04441; EC 2.7.11.24]
* MAPK11 (138099035): p38 MAP kinase [K04441; EC 2.7.11.24]
* AKT3 (138107969): RAC serine/threonine-protein kinase [K04456; EC 2.7.11.1]
* AKT1 (138111905): RAC serine/threonine-protein kinase [K04456; EC 2.7.11.1]
* CHUK (138112182): inhibitor of nuclear factor kappa-B kinase subunit alpha [K04467; EC 2.7.11.10]
* NLK (138120537): nemo like kinase [K04468; EC 2.7.11.24]
* EP300 (138104015): E1A/CREB-binding protein [K04498; EC 2.3.1.48]
* CREBBP (138118440): E1A/CREB-binding protein [K04498; EC 2.3.1.48]
* CCND1 (138111153): G1/S-specific cyclin-D1 [K04503]
* INS (138111349): insulin [K04526]
* INSR (138099793): insulin receptor [K04527; EC 2.7.10.1]
* SOD2 (138108275): superoxide dismutase, Fe-Mn family [K04564; EC 1.15.1.1]
* GRM1 (138108175): metabotropic glutamate receptor 1 [K04603]
* TGFBR1 (138106748): TGF-beta receptor type-1 [K04674; EC 2.7.11.30]
* CDKN2B (138103742): cyclin-dependent kinase inhibitor 2B [K04685]
* STAT3 (138099506): signal transducer and activator of transcription 3 [K04692]
* TNFSF10 (138114527): tumor necrosis factor ligand superfamily member 10 [K04721]
* ATM (138109925): serine-protein kinase ATM [K04728; EC 2.7.11.1]
* IL7R (138103469): interleukin 7 receptor [K05072]
* IGF1R (138116669): insulin-like growth factor 1 receptor [K05087; EC 2.7.10.1]
* IL6 (138105695): interleukin 6 [K05405]
* IL10 (138098981): interleukin 10 [K05443]
* IGF1 (138104157): insulin-like growth factor 1 [K05459]
* PDPK1 (138118727): 3-phosphoinositide dependent protein kinase-1 [K06276; EC 2.7.11.1]
* CDKN1B (138104309): cyclin-dependent kinase inhibitor 1B [K06624]
* CDKN1A (138098781): cyclin-dependent kinase inhibitor 1A [K06625]
* PLK1 (138118684): polo-like kinase 1 [K06631; EC 2.7.11.21]
* MDM2 (138100926): E3 ubiquitin-protein ligase Mdm2 [K06643; EC 2.3.2.27]
* IRS2 (138104752): insulin receptor substrate 2 [K07187]
* IRS4 (138110465): insulin receptor substrate 2 [K07187]
* 138102789: 5'-AMP-activated protein kinase, catalytic alpha subunit [K07198; EC 2.7.11.31]
* PRKAA1 (138103071): 5'-AMP-activated protein kinase, catalytic alpha subunit [K07198; EC 2.7.11.31]
* PRKAA2 (138114265): 5'-AMP-activated protein kinase, catalytic alpha subunit [K07198; EC 2.7.11.31]
* PRKAB2 (138114383): 5'-AMP-activated protein kinase, regulatory beta subunit [K07199]
* PRKAB1 (138119281): 5'-AMP-activated protein kinase, regulatory beta subunit [K07199]
* PRKAG1 (138100090): 5'-AMP-activated protein kinase, regulatory gamma subunit [K07200]
* PRKAG2 (138106197): 5'-AMP-activated protein kinase, regulatory gamma subunit [K07200]
* PRKAG3 (138113077): 5'-AMP-activated protein kinase, regulatory gamma subunit [K07200]
* FOXO1 (138108696): forkhead box protein O1 [K07201]
* IKBKB (138121745): inhibitor of nuclear factor kappa-B kinase subunit beta [K07209; EC 2.7.11.10]
* STK11 (138099568): serine/threonine-protein kinase 11 [K07298; EC 2.7.11.1]
* KRAS (138104243): GTPase KRas [K07827]
* NRAS (138098859): GTPase NRas [K07828]
* ATG12 (138103021): ubiquitin-like protein ATG12 [K08336]
* 138101557: GABA(A) receptor-associated protein [K08341]
* 138101559: GABA(A) receptor-associated protein [K08341]
* GABARAPL1 (138104275): GABA(A) receptor-associated protein [K08341]
* GABARAPL2 (138116801): GABA(A) receptor-associated protein [K08341]
* PLK2 (138103346): polo-like kinase 2 [K08861; EC 2.7.11.21]
* PLK3 (138114106): polo-like kinase 3 [K08862; EC 2.7.11.21]
* PLK4 (138109376): polo-like kinase 4 [K08863; EC 2.7.11.21]
* CSNK1E (138104054): casein kinase 1, epsilon [K08960; EC 2.7.11.1]
* FOXG1 (138110813): forkhead box protein G [K09385]
* FOXO3 (138108403): forkhead box protein O3 [K09408]
* CCNG2 (138109281): cyclin G2 [K10146]
* CCND2 (138104231): G1/S-specific cyclin-D2 [K10151]
* FBXO32 (138105444): F-box protein 25/32 [K10305]
* FBXO25 (138108604): F-box protein 25/32 [K10305]
* RAG1 (138110767): V(D)J recombination-activating protein 1 [K10628; EC 2.3.2.27]
* RAG2 (138111412): recombination-activating protein 2 [K10988]
* SIRT1 (138112254): NAD-dependent protein deacetylase sirtuin 1 [K11411; EC 2.3.1.286]
* SETD7 (138109398): [histone H3]-lysine4 N-methyltransferase [K11431; EC 2.1.1.364]
* 138101534: protein arginine N-methyltransferase 1 isoform X1 [K11434; EC 2.1.1.319]
* USP7 (138118439): ubiquitin carboxyl-terminal hydrolase 7 [K11838; EC 3.4.19.12]
* FOXO4 (138110517): forkhead box protein O4 [K12358]
* SGK1 (138108290): serum/glucocorticoid-regulated kinase 1 [K13302; EC 2.7.11.1]
* SGK2 (138120815): serum/glucocorticoid-regulated kinase 2 [K13303; EC 2.7.11.1]
* SGK3 (138105188): serum/glucocorticoid-regulated kinase 3 [K13304; EC 2.7.11.1]
* TGFB2 (138107814): transforming growth factor beta-2 [K13376]
* TGFB3 (138111709): transforming growth factor beta-3 [K13377]
* HOMER3 (138099578): homer [K15010]
* HOMER1 (138103793): homer [K15010]
* HOMER2 (138116246): homer [K15010]
* BNIP3 (138112741): BCL2/adenovirus E1B 19 kDa protein-interacting protein 3 [K15464]
* BCL6 (138114943): B-cell lymphoma 6 protein [K15618]
* IRS1 (138114506): insulin receptor substrate 1 [K16172]
* RBL2 (138117208): retinoblastoma-like protein 2 [K16332]
* BCL2L11 (138107514): Bcl-2-like protein 11 [K16341]
* KLF2 (138099791): krueppel-like factor 2 [K17845]
* FOXO6 (138121966): forkhead box protein O6 [K17847]
* AGAP2 (138099988): Arf-GAP with GTPase, ANK repeat and PH domain-containing protein 2 [K17848]
* CCNB2 (138116611): G2/mitotic-specific cyclin-B2 [K21770]
* CCNB3 (138110655): G2/mitotic-specific cyclin-B3 [K21771]
* SMAD3 (138116697): mothers against decapentaplegic homolog 3 [K23605]

The pathway described above: FoxO signaling pathway - Aphelocoma coerulescens (scrub jay)
KEGG pathway acoe04068
Class: Environmental Information Processing > Signal transduction

The forkhead box O (FOXO) family of transcription factors regulates the expression of genes in cellular physiological events including apoptosis, cell-cycle control, glucose metabolism, oxidative stress resistance, and longevity. A central regulatory mechanism of FOXO proteins is phosphorylation by the serine-threonine kinase Akt/protein kinase B (Akt/PKB), downstream of phosphatidylinositol 3-kinase (PI3K), in response to insulin or several growth factors. Phosphorylation at three conserved residues results in the export of FOXO proteins from the nucleus to the cytoplasm, thereby decreasing expression of FOXO target genes. In contrast, the stress-activated c-Jun N-terminal kinase (JNK) and the energy sensing AMP-activated protein kinase (AMPK), upon oxidative and nutrient stress stimuli phosphorylate and activate FoxOs. Aside from PKB, JNK and AMPK, FOXOs are regulated by multiple players through several post-translational modifications, including phosphorylation, but also acetylation, methylation and ubiquitylation.
